One subsystem of EMBL GEMs Methylocella silvestris BL2, a genome-scale metabolic model of Methylocella silvestris BL2: 11 reactions and 12 genes.
The model file names no subsystems; reactions are grouped by the subsystem or pathway that their identifiers have in BiGG, VMH, KEGG or MetaCyc, so a group may be only a fragment of its pathway.

1. Acetate kinase, EC 2.7.2.15
   Acetate + ATP <-> Acetyl phosphate + ADP  (cytosol)
   Genes: WP_012591697.1 or WP_012591958.1

2. Phosphotransacetylase, EC 2.3.1.8
   Acetyl-CoA + Phosphate <-> Acetyl phosphate + CoA  (cytosol)
   Genes: WP_012591957.1

3. Acetyl-CoA synthetase, EC 6.2.1.1
   Acetate + ATP + CoA -> Acetyl-CoA + AMP + Diphosphate  (cytosol)
   Genes: WP_012590265.1

4. Acetaldehyde dehydrogenase (acetylating), EC 1.2.1.10
   Acetaldehyde + CoA + NAD+ <-> Acetyl-CoA + H+ + NADH  (cytosol)
   Genes: WP_012590506.1

5. Succinyl-CoA:acetate CoA transferase, EC 2.8.3.18
   Acetate + Succinyl-CoA <-> Acetyl-CoA + Succinate  (cytosol)
   Genes: WP_083772253.1

6. Aldose reductase (acetol)
   Acetol + H+ + NADPH -> (S)-Propane-1,2-diol + NADP+  (cytosol)

7. Oxaloacetate decarboxylase, EC 4.1.1.3
   H+ + Oxaloacetate -> CO2 + Pyruvate  (cytosol)
   Genes: WP_012590162.1

8. Pyruvate flavodoxin oxidoreductase, EC 1.2.7.-, 1.2.7.1
   CoA + H+ + Pyruvate + Flavodoxin (oxidized) - obsolete -> Acetyl-CoA + CO2 + Flavodoxin (reduced) - obsolete  (cytosol)
   Genes: WP_012591349.1 and WP_012592834.1

9. Pyruvate synthase
   CoA + 2 Flavodoxin semi oxidized + Pyruvate -> Acetyl-CoA + CO2 + 2 Flavodoxin reduced + H+  (cytosol)
   Genes: WP_012591967.1

10. Alcohol dehydrogenase  reverse rxn  acetaldehyde   ethanol, EC 1.1.1.71
   Acetaldehyde + H+ + NADH -> Ethanol + NAD+  (cytosol)
   Genes: WP_012590836.1

11. Alcohol dehydrogenase (ethanol), EC 1.1.1.71
   Ethanol + NAD+ <-> Acetaldehyde + H+ + NADH  (cytosol)
   Genes: WP_012590836.1 or WP_012591437.1

Subsystem: Pyruvate metabolism